A KEGG organism pathway
Organism: Rickettsia monacensis (Prokaryotes > Bacteria > Alphaproteobacteria > Rickettsia)
The steps and any description are KEGG's general ones. This genome's genes are matched to them by orthology.

[Reaction sequence 1]
Step 1: ADP => dADP. dADP + Thioredoxin disulfide + H2O <=> Thioredoxin + ADP (R02017, EC 1.17.4.1). Catalysed by ribonucleoside-diphosphate reductase alpha chain: nrdZ (RMONA_06880); ribonucleoside-diphosphate reductase beta chain: nrdB (RMONA_06865).
Step 2: dADP <=> dATP. ATP + dADP <=> ADP + dATP (R01137, EC 2.7.4.6). Catalysed by nucleoside-diphosphate kinase: ndk (RMONA_02545).
Step 3: New starting compound: GDP => dGDP. dGDP + Thioredoxin disulfide + H2O <=> GDP + Thioredoxin (R02019, EC 1.17.4.1). Catalysed by ribonucleoside-diphosphate reductase alpha chain: nrdZ; ribonucleoside-diphosphate reductase beta chain: nrdB.
Step 4: dGDP <=> dGTP. ATP + dGDP <=> ADP + dGTP (R01857, EC 2.7.4.6). Catalysed by nucleoside-diphosphate kinase: ndk.
Step 5: New starting compound: CDP => dCDP. dCDP + Thioredoxin disulfide + H2O <=> Thioredoxin + CDP (R02024, EC 1.17.4.1). Catalysed by ribonucleoside-diphosphate reductase alpha chain: nrdZ; ribonucleoside-diphosphate reductase beta chain: nrdB.
Step 6: dCDP => dCTP. ATP + dCDP <=> ADP + dCTP (R02326, EC 2.7.4.6). Catalysed by nucleoside-diphosphate kinase: ndk.
Step 7: New starting compound: UDP => dUDP. dUDP + Thioredoxin disulfide + H2O <=> Thioredoxin + UDP (R02018, EC 1.17.4.1). Catalysed by ribonucleoside-diphosphate reductase alpha chain: nrdZ; ribonucleoside-diphosphate reductase beta chain: nrdB.
Step 8: dUDP => dUTP. ATP + dUDP <=> ADP + dUTP (R02331, EC 2.7.4.6). Catalysed by nucleoside-diphosphate kinase: ndk.

[Reaction sequence 2 (genes listed for only part of it)]
Step 1: IMP => N6-(1,2-Dicarboxyethyl)-AMP. Reaction R01135. No gene is listed for this step.
Step 2: N6-(1,2-Dicarboxyethyl)-AMP => AMP. Reaction R01083. No gene is listed for this step.
Step 3: AMP <=> ADP. ATP + AMP <=> 2 ADP (R00127, EC 2.7.4.3). Catalysed by adenylate kinase: adk (RMONA_08115).
Step 4: ADP <=> ATP. ATP + NDP <=> ADP + Nucleoside triphosphate (R00331, EC 2.7.4.6). Catalysed by nucleoside-diphosphate kinase: ndk.

[Reaction sequence 3 (genes listed for only part of it)]
Step 1: IMP => Xanthosine 5'-phosphate. Reaction R01130. No gene is listed for this step.
Step 2: Xanthosine 5'-phosphate => GMP. Reaction R01230 or R01231. No gene is listed for this step.
Step 3: GMP <=> GDP. ATP + GMP <=> ADP + GDP (R00332, EC 2.7.4.8). Catalysed by guanylate kinase: gmk (RMONA_00555).
Step 4: GDP <=> GTP. ATP + GDP <=> ADP + GTP (R00330, EC 2.7.4.6). Catalysed by nucleoside-diphosphate kinase: ndk.

[Further reactions]
* 1-(5-Phospho-D-ribosyl)-5-amino-4-imidazolecarboxylate <=> 1-(5'-Phosphoribosyl)-5-amino-4-(N-succinocarboxamide)-imidazole. ATP + 1-(5-Phospho-D-ribosyl)-5-amino-4-imidazolecarboxylate + L-Aspartate <=> ADP + Orthophosphate + 1-(5'-Phosphoribosyl)-5-amino-4-(N-succinocarboxamide)-imidazole (R04591, EC 6.3.2.6). Catalysed by phosphoribosylaminoimidazole-succinocarboxamide synthase: purC (RMONA_00255).
* Adenosine => Inosine. Adenosine + H2O <=> Inosine + Ammonia (R01560, EC 3.5.4.4). Catalysed by purine-nucleoside/S-methyl-5'-thioadenosine phosphorylase / adenosine deaminase: yfiH (RMONA_06750).
* Inosine <=> Hypoxanthine. Inosine + Orthophosphate <=> Hypoxanthine + alpha-D-Ribose 1-phosphate (R01863, EC 2.4.2.1). Catalysed by purine-nucleoside/S-methyl-5'-thioadenosine phosphorylase / adenosine deaminase: yfiH.
* Guanosine <=> Guanine. Guanosine + Orthophosphate <=> Guanine + alpha-D-Ribose 1-phosphate (R02147, EC 2.4.2.1). Catalysed by purine-nucleoside/S-methyl-5'-thioadenosine phosphorylase / adenosine deaminase: yfiH.
* dAMP <=> dADP. ATP + dAMP <=> ADP + dADP (R01547, EC 2.7.4.3). Catalysed by adenylate kinase: adk.
* Adenosine <=> Adenine. Adenosine + Orthophosphate <=> Adenine + alpha-D-Ribose 1-phosphate (R01561, EC 2.4.2.1). Catalysed by purine-nucleoside/S-methyl-5'-thioadenosine phosphorylase / adenosine deaminase: yfiH.
* dGMP <=> dGDP. ATP + dGMP <=> ADP + dGDP (R02090, EC 2.7.4.8). Catalysed by guanylate kinase: gmk.
* dZMP => dZDP. dZMP + ATP <=> dZDP + ADP (R12852, EC 2.7.4.8). Catalysed by guanylate kinase: gmk.
* dZDP => dZTP. dZDP + ATP <=> dZTP + ADP (R12853, EC 2.7.4.6). Catalysed by nucleoside-diphosphate kinase: ndk.
* dGTP => Deoxyguanosine. dGTP + H2O <=> Deoxyguanosine + Triphosphate (R01856, EC 3.1.5.1). Catalysed by dGTPase: dgt (RMONA_02045).
* Guanosine 3'-diphosphate 5'-triphosphate <=> Guanosine 3',5'-bis(diphosphate). Guanosine 3'-diphosphate 5'-triphosphate + H2O <=> Guanosine 3',5'-bis(diphosphate) + Orthophosphate (R03409, EC 3.6.1.11, 3.6.1.40). Catalysed by exopolyphosphatase / guanosine-5'-triphosphate,3'-diphosphate pyrophosphatase: RMONA_07965.
* Guanosine 3',5'-bis(diphosphate) <=> GDP. Guanosine 3',5'-bis(diphosphate) + H2O <=> GDP + Diphosphate (R00336, EC 3.1.7.2). Catalysed by guanosine-3',5'-bis(diphosphate) 3'-pyrophosphohydrolase: rsh_5 (RMONA_05525), rsh_1 (RMONA_03705).
* IDP <=> ITP. ATP + IDP <=> ADP + ITP (R00722, EC 2.7.4.6). Catalysed by nucleoside-diphosphate kinase: ndk.
* dIDP <=> dITP. ATP + dIDP <=> ADP + dITP (R03530, EC 2.7.4.6). Catalysed by nucleoside-diphosphate kinase: ndk.

Name of this pathway: Purine metabolism - Rickettsia monacensis
KEGG pathway rmc00230
Class: Metabolism > Nucleotide metabolism

[Modules complete in this genome]
* Deoxyribonucleotide biosynthesis, ADP/GDP/CDP/UDP => dATP/dGTP/dCTP/dUTP (M00053)
